Pyrimidine metabolism - Candidatus Doolittlea endobia
KEGG pathway den00240
Organism: Candidatus Doolittlea endobia (Prokaryotes > Bacteria > Enterobacteria > Doolittlea)
Genes are placed on KEGG's reference pathway by orthology. The organism may not use every step.
Class: Metabolism > Nucleotide metabolism

Pyrimidine deoxyribonucleotide biosynthesis, UDP => dTTP (module M00938, partly present)
1) UDP => dUDP. dUDP + Thioredoxin disulfide + H2O <=> Thioredoxin + UDP (R02018, EC 1.17.4.1). Catalysed by ribonucleoside-diphosphate reductase alpha chain: nrdA (MHIR_DE00418); ribonucleoside-diphosphate reductase beta chain: nrdB (MHIR_DE00419).
2) dUDP <=> dUTP. Reaction R02331. No gene is listed for this step.
3) dUTP => dUMP. dUTP + H2O <=> dUMP + Diphosphate (R02100, EC 3.6.1.23). Catalysed by dUTP diphosphatase: dut (MHIR_DE00627).
4) dUMP => dTMP. dUMP + 5,10-Methylenetetrahydrofolate <=> Dihydrofolate + dTMP (R02101, EC 2.1.1.45). Catalysed by thymidylate synthase: thyA (MHIR_DE00431).
5) dTMP => dTDP. ATP + dTMP <=> ADP + dTDP (R02094, EC 2.7.4.9). Catalysed by dTMP kinase: tmk (MHIR_DE00455).
6) dTDP <=> dTTP. Reaction R02093. No gene is listed for this step.

Pyrimidine ribonucleotide biosynthesis, UMP => UDP/UTP,CDP/CTP (module M00052, partly present)
1) UMP <=> UDP. ATP + UMP <=> ADP + UDP (R00158, EC 2.7.4.22). Catalysed by uridylate kinase: pyrH (MHIR_DE00694).
2) UDP <=> UTP. Reaction R00156. No gene is listed for this step.
3) UTP => CTP. ATP + UTP + Ammonia <=> ADP + Orthophosphate + CTP (R00571, EC 6.3.4.2). Catalysed by CTP synthase: pyrG (MHIR_DE00153). Alternatively: ATP + UTP + L-Glutamine + H2O <=> ADP + Orthophosphate + CTP + L-Glutamate (R00573, EC 6.3.4.2). Catalysed by CTP synthase: pyrG.
4) CTP <=> CDP. Reaction R00570. No gene is listed for this step.

Further reactions
L-Glutamine => Carbamoyl phosphate. 2 ATP + L-Glutamine + HCO3- + H2O <=> 2 ADP + Orthophosphate + L-Glutamate + Carbamoyl phosphate (R00575, EC 6.3.5.5). Catalysed by carbamoyl-phosphate synthase large subunit: carB (MHIR_DE00327); carbamoyl-phosphate synthase small subunit: carA (MHIR_DE00326).
dUMP => dUDP. ATP + dUMP <=> ADP + dUDP (R02098, EC 2.7.4.9). Catalysed by dTMP kinase: tmk.
CMP <=> CDP. ATP + CMP <=> ADP + CDP (R00512, EC 2.7.4.25). Catalysed by CMP/dCMP kinase: cmk (MHIR_DE00684).
CDP => dCDP. dCDP + Thioredoxin disulfide + H2O <=> Thioredoxin + CDP (R02024, EC 1.17.4.1). Catalysed by ribonucleoside-diphosphate reductase alpha chain: nrdA; ribonucleoside-diphosphate reductase beta chain: nrdB.
dCMP <=> dCDP. ATP + dCMP <=> ADP + dCDP (R01665, EC 2.7.4.25). Catalysed by CMP/dCMP kinase: cmk.
dCTP => dUTP. dCTP + H2O <=> dUTP + Ammonia (R02325, EC 3.5.4.13). Catalysed by dCTP deaminase: dcd (MHIR_DE00513).
